A KEGG organism pathway
Organism: Pseudoblastomonas flavescens (Prokaryotes > Bacteria > Alphaproteobacteria > Pseudoblastomonas)
Derived from the reference map by orthology, which does not show that the pathway is active here.

## Genes
  recJ (QQW98_12270): single-stranded-DNA-specific exonuclease RecJ [K07462; EC 3.1.-.-]
  ssb (QQW98_08130): single-stranded DNA-binding protein [K03111]
  recF (QQW98_01925): DNA replication/repair protein RecF [K03629]
  QQW98_09705: recombination protein O N-terminal domain-containing protein [K03584]
  recR (QQW98_01105): recombination mediator RecR [K06187]
  recA (QQW98_10250): recombinase RecA [K03553]
  polA (QQW98_06055): DNA polymerase I [K02335; EC 2.7.7.7]
  ruvA (QQW98_07245): Holliday junction branch migration protein RuvA [K03550]
  ruvB (QQW98_07255): Holliday junction branch migration DNA helicase RuvB [K03551; EC 5.6.2.4]
  ruvC (QQW98_06245): crossover junction endodeoxyribonuclease RuvC [K01159; EC 3.1.21.10]
  recG (QQW98_12875): ATP-dependent DNA helicase RecG [K03655; EC 5.6.2.4]
  dnaE (QQW98_12850): DNA polymerase III subunit alpha [K02337; EC 2.7.7.7]
  dnaN (QQW98_10625): DNA polymerase III subunit beta [K02338; EC 2.7.7.7]
  QQW98_13570: DNA polymerase III subunit gamma/tau [K02343; EC 2.7.7.7]
  QQW98_05920: DNA polymerase III subunit delta [K02340; EC 2.7.7.7]
  QQW98_11445: DNA polymerase III subunit delta' [K02341; EC 2.7.7.7]
  QQW98_04535: exonuclease domain-containing protein [K02342; EC 2.7.7.7]
  dnaQ (QQW98_05080): DNA polymerase III subunit epsilon [K02342; EC 2.7.7.7]
  QQW98_06380: 3'-5' exonuclease [K02342; EC 2.7.7.7]
  QQW98_06820: exonuclease domain-containing protein [K02342; EC 2.7.7.7]
  QQW98_09035: 3'-5' exonuclease [K02342; EC 2.7.7.7]
  QQW98_01485: DNA polymerase III subunit chi [K02339; EC 2.7.7.7]
  QQW98_00250: primosomal protein N' [K04066; EC 5.6.2.4]

This pathway is Homologous recombination - Pseudoblastomonas flavescens.
KEGG pathway aflv03440
Class: Genetic Information Processing > Replication and repair
